# GSMUA_Achr7G10520_001 targets

Organism: Musa acuminata
Source: PlantRegMap
Method: promoter scan with the factor's binding motif, no further support

Genes with the motif in their promoter (328):
GSMUA_Achr10G00360_001 GSMUA_Achr10G01510_001 GSMUA_Achr10G02050_001 GSMUA_Achr10G04030_001 GSMUA_Achr10G04780_001 GSMUA_Achr10G05400_001 GSMUA_Achr10G05950_001 GSMUA_Achr10G06813_001 GSMUA_Achr10G08760_001 GSMUA_Achr10G10140_001 GSMUA_Achr10G10590_001 GSMUA_Achr10G10720_001 GSMUA_Achr10G14870_001 GSMUA_Achr10G14930_001 GSMUA_Achr10G15510_001 GSMUA_Achr10G15590_001 GSMUA_Achr10G17580_001 GSMUA_Achr10G20220_001 GSMUA_Achr10G21630_001 GSMUA_Achr10G21990_001 GSMUA_Achr10G22310_001 GSMUA_Achr10G26470_001 GSMUA_Achr10G30280_001 GSMUA_Achr11G00940_001 GSMUA_Achr11G01340_001
GSMUA_Achr11G02610_001 GSMUA_Achr11G03670_001 GSMUA_Achr11G03690_001 GSMUA_Achr11G04380_001 GSMUA_Achr11G04400_001 GSMUA_Achr11G06870_001 GSMUA_Achr11G09510_001 GSMUA_Achr11G11810_001 GSMUA_Achr11G11930_001 GSMUA_Achr11G13250_001 GSMUA_Achr11G13260_001 GSMUA_Achr11G13880_001 GSMUA_Achr11G13980_001 GSMUA_Achr11G13990_001 GSMUA_Achr11G14640_001 GSMUA_Achr11G18700_001 GSMUA_Achr11G19630_001 GSMUA_Achr11G19710_001 GSMUA_Achr11G20810_001 GSMUA_Achr11G23470_001 GSMUA_Achr11G23740_001 GSMUA_Achr11G25692_001 GSMUA_Achr1G00040_001 GSMUA_Achr1G03700_001 GSMUA_Achr1G06010_001
GSMUA_Achr1G06680_001 GSMUA_Achr1G07060_001 GSMUA_Achr1G14960_001 GSMUA_Achr1G16310_001 GSMUA_Achr1G16970_001 GSMUA_Achr1G17290_001 GSMUA_Achr1G17330_001 GSMUA_Achr1G18830_001 GSMUA_Achr1G20490_001 GSMUA_Achr1G20570_001 GSMUA_Achr1G20590_001 GSMUA_Achr1G23900_001 GSMUA_Achr1G25170_001 GSMUA_Achr1G25450_001 GSMUA_Achr1G25540_001 GSMUA_Achr1G25590_001 GSMUA_Achr1G25960_001 GSMUA_Achr1G26160_001 GSMUA_Achr1G26510_001 GSMUA_Achr1G26560_001 GSMUA_Achr1G27360_001 GSMUA_Achr1G27890_001 GSMUA_Achr1G28330_001 GSMUA_Achr2G01400_001 GSMUA_Achr2G02910_001
GSMUA_Achr2G02940_001 GSMUA_Achr2G03460_001 GSMUA_Achr2G06130_001 GSMUA_Achr2G07020_001 GSMUA_Achr2G09790_001 GSMUA_Achr2G14570_001 GSMUA_Achr2G14580_001 GSMUA_Achr2G15040_001 GSMUA_Achr2G15360_001 GSMUA_Achr2G18210_001 GSMUA_Achr2G18850_001 GSMUA_Achr2G20360_001 GSMUA_Achr2G20730_001 GSMUA_Achr2G20850_001 GSMUA_Achr2G22850_001 GSMUA_Achr3G00310_001 GSMUA_Achr3G02280_001 GSMUA_Achr3G07630_001 GSMUA_Achr3G07640_001 GSMUA_Achr3G08740_001 GSMUA_Achr3G09300_001 GSMUA_Achr3G09310_001 GSMUA_Achr3G11950_001 GSMUA_Achr3G12480_001 GSMUA_Achr3G12530_001
GSMUA_Achr3G13900_001 GSMUA_Achr3G13910_001 GSMUA_Achr3G14750_001 GSMUA_Achr3G16040_001 GSMUA_Achr3G16280_001 GSMUA_Achr3G16660_001 GSMUA_Achr3G16670_001 GSMUA_Achr3G18980_001 GSMUA_Achr3G21540_001 GSMUA_Achr3G22520_001 GSMUA_Achr3G23130_001 GSMUA_Achr3G23680_001 GSMUA_Achr3G23810_001 GSMUA_Achr3G24990_001 GSMUA_Achr3G25040_001 GSMUA_Achr3G27820_001 GSMUA_Achr3G28030_001 GSMUA_Achr4G01210_001 GSMUA_Achr4G01790_001 GSMUA_Achr4G01932_001 GSMUA_Achr4G05050_001 GSMUA_Achr4G05550_001 GSMUA_Achr4G06720_001 GSMUA_Achr4G09450_001 GSMUA_Achr4G10090_001
GSMUA_Achr4G11570_001 GSMUA_Achr4G11580_001 GSMUA_Achr4G11970_001 GSMUA_Achr4G14260_001 GSMUA_Achr4G15050_001 GSMUA_Achr4G16030_001 GSMUA_Achr4G18270_001 GSMUA_Achr4G19390_001 GSMUA_Achr4G19670_001 GSMUA_Achr4G21750_001 GSMUA_Achr4G21980_001 GSMUA_Achr4G22330_001 GSMUA_Achr4G23350_001 GSMUA_Achr4G27360_001 GSMUA_Achr4G27460_001 GSMUA_Achr4G28140_001 GSMUA_Achr4G29280_001 GSMUA_Achr4G29290_001 GSMUA_Achr4G30160_001 GSMUA_Achr4G32160_001 GSMUA_Achr4G32920_001 GSMUA_Achr4G33540_001 GSMUA_Achr5G00070_001 GSMUA_Achr5G00250_001 GSMUA_Achr5G00300_001
GSMUA_Achr5G01870_001 GSMUA_Achr5G02340_001 GSMUA_Achr5G02740_001 GSMUA_Achr5G03220_001 GSMUA_Achr5G03550_001 GSMUA_Achr5G03720_001 GSMUA_Achr5G04750_001 GSMUA_Achr5G05960_001 GSMUA_Achr5G06080_001 GSMUA_Achr5G06490_001 GSMUA_Achr5G07560_001 GSMUA_Achr5G10830_001 GSMUA_Achr5G12050_001 GSMUA_Achr5G12910_001 GSMUA_Achr5G13550_001 GSMUA_Achr5G14330_001 GSMUA_Achr5G15100_001 GSMUA_Achr5G18020_001 GSMUA_Achr5G19160_001 GSMUA_Achr5G19940_001 GSMUA_Achr5G20360_001 GSMUA_Achr5G20380_001 GSMUA_Achr5G20390_001 GSMUA_Achr5G25760_001 GSMUA_Achr5G28400_001
GSMUA_Achr5G28830_001 GSMUA_Achr5G28840_001 GSMUA_Achr6G00990_001 GSMUA_Achr6G03120_001 GSMUA_Achr6G03280_001 GSMUA_Achr6G03440_001 GSMUA_Achr6G04060_001 GSMUA_Achr6G06820_001 GSMUA_Achr6G07240_001 GSMUA_Achr6G09420_001 GSMUA_Achr6G10000_001 GSMUA_Achr6G11240_001 GSMUA_Achr6G12290_001 GSMUA_Achr6G12430_001 GSMUA_Achr6G12810_001 GSMUA_Achr6G12820_001 GSMUA_Achr6G13210_001 GSMUA_Achr6G18790_001 GSMUA_Achr6G20290_001 GSMUA_Achr6G20840_001 GSMUA_Achr6G21010_001 GSMUA_Achr6G21200_001 GSMUA_Achr6G21540_001 GSMUA_Achr6G21730_001 GSMUA_Achr6G22640_001
GSMUA_Achr6G22820_001 GSMUA_Achr6G23310_001 GSMUA_Achr6G25000_001 GSMUA_Achr6G25600_001 GSMUA_Achr6G25610_001 GSMUA_Achr6G27160_001 GSMUA_Achr6G28080_001 GSMUA_Achr6G28290_001 GSMUA_Achr6G32060_001 GSMUA_Achr6G32880_001 GSMUA_Achr6G33000_001 GSMUA_Achr6G34320_001 GSMUA_Achr6G34420_001 GSMUA_Achr6G34770_001 GSMUA_Achr6G34900_001 GSMUA_Achr6G36570_001 GSMUA_Achr7G00220_001 GSMUA_Achr7G00900_001 GSMUA_Achr7G05150_001 GSMUA_Achr7G06060_001 GSMUA_Achr7G08440_001 GSMUA_Achr7G09310_001 GSMUA_Achr7G13910_001 GSMUA_Achr7G15590_001 GSMUA_Achr7G16440_001
GSMUA_Achr7G16680_001 GSMUA_Achr7G18220_001 GSMUA_Achr7G19930_001 GSMUA_Achr7G21340_001 GSMUA_Achr7G21350_001 GSMUA_Achr7G21380_001 GSMUA_Achr7G21420_001 GSMUA_Achr7G23800_001 GSMUA_Achr7G25110_001 GSMUA_Achr7G25490_001 GSMUA_Achr7G25780_001 GSMUA_Achr7G26110_001 GSMUA_Achr7G26440_001 GSMUA_Achr8G00350_001 GSMUA_Achr8G00770_001 GSMUA_Achr8G01390_001 GSMUA_Achr8G02890_001 GSMUA_Achr8G02900_001 GSMUA_Achr8G03410_001 GSMUA_Achr8G03450_001 GSMUA_Achr8G03750_001 GSMUA_Achr8G03800_001 GSMUA_Achr8G05370_001 GSMUA_Achr8G08322_001 GSMUA_Achr8G10280_001
GSMUA_Achr8G10480_001 GSMUA_Achr8G10970_001 GSMUA_Achr8G12570_001 GSMUA_Achr8G13290_001 GSMUA_Achr8G14580_001 GSMUA_Achr8G14582_001 GSMUA_Achr8G14590_001 GSMUA_Achr8G15850_001 GSMUA_Achr8G16730_001 GSMUA_Achr8G17220_001 GSMUA_Achr8G20040_001 GSMUA_Achr8G20130_001 GSMUA_Achr8G20970_001 GSMUA_Achr8G22980_001 GSMUA_Achr8G23090_001 GSMUA_Achr8G23310_001 GSMUA_Achr8G23970_001 GSMUA_Achr8G24042_001 GSMUA_Achr8G25160_001 GSMUA_Achr8G26880_001 GSMUA_Achr8G27620_001 GSMUA_Achr8G29000_001 GSMUA_Achr8G30660_001 GSMUA_Achr8G31040_001 GSMUA_Achr8G32470_001
GSMUA_Achr8G32990_001 GSMUA_Achr8G33592_001 GSMUA_Achr8G33830_001 GSMUA_Achr8G34360_001 GSMUA_Achr9G00040_001 GSMUA_Achr9G01650_001 GSMUA_Achr9G04060_001 GSMUA_Achr9G06790_001 GSMUA_Achr9G06890_001 GSMUA_Achr9G08250_001 GSMUA_Achr9G08410_001 GSMUA_Achr9G12050_001 GSMUA_Achr9G12880_001 GSMUA_Achr9G13180_001 GSMUA_Achr9G13840_001 GSMUA_Achr9G14060_001 GSMUA_Achr9G15120_001 GSMUA_Achr9G15630_001 GSMUA_Achr9G15920_001 GSMUA_Achr9G16200_001 GSMUA_Achr9G17330_001 GSMUA_Achr9G17350_001 GSMUA_Achr9G17810_001 GSMUA_Achr9G19840_001 GSMUA_Achr9G20700_001
GSMUA_Achr9G24550_001 GSMUA_Achr9G26400_001 GSMUA_Achr9G30580_001 GSMUA_AchrUn_randomG00230_001 GSMUA_AchrUn_randomG01260_001 GSMUA_AchrUn_randomG02070_001 GSMUA_AchrUn_randomG02510_001 GSMUA_AchrUn_randomG02940_001 GSMUA_AchrUn_randomG03500_001 GSMUA_AchrUn_randomG05580_001 GSMUA_AchrUn_randomG05820_001 GSMUA_AchrUn_randomG06660_001 GSMUA_AchrUn_randomG08880_001 GSMUA_AchrUn_randomG09140_001 GSMUA_AchrUn_randomG10990_001 GSMUA_AchrUn_randomG11360_001 GSMUA_AchrUn_randomG14540_001 GSMUA_AchrUn_randomG18690_001 GSMUA_AchrUn_randomG19300_001 GSMUA_AchrUn_randomG19860_001 GSMUA_AchrUn_randomG20040_001 GSMUA_AchrUn_randomG22430_001 GSMUA_AchrUn_randomG22590_001 GSMUA_AchrUn_randomG24140_001 GSMUA_AchrUn_randomG25030_001
GSMUA_AchrUn_randomG27270_001 GSMUA_AchrUn_randomG27680_001 GSMUA_AchrUn_randomG27730_001
